Serine Biosynthesis and Metabolism (SMP0324427, PW330115)

Organism: Tannerella forsythia
Category: Metabolite Pathway / Metabolic
Propagated by homology from SMP0000829

Summary:
Serine biosynthesis is a major metabolic pathway in E. coli. Its end product, serine, is not only used in protein synthesis, but also as a precursor for the biosynthesis of glycine, cysteine, tryptophan, and phospholipids. In addition, it directly or indirectly serves as a source of one-carbon units for the biosynthesis of various compounds. The biosynthesis of serine starts with 3-phosphoglyceric acid being metabolized by a NAD driven D-3-phosphoglycerate dehydrogenase / α-ketoglutarate reductase resulting in the release of a NADH, a hydrogen ion and a phosphohydroxypyruvic acid. The latter compound then interacts with an L-glutamic acid through a 3-phosphoserine aminotransferase / phosphohydroxythreonine aminotransferase resulting in oxoglutaric acid and DL-D-phosphoserine. The DL-D-phosphoserine can also be imported into the cytoplasm through a phosphonate ABC transporter. The DL-D-phosphoserine is dephosphorylated by interacting with a water molecule through a phosphoserine phosphatase resulting in the release of a phosphate and an L-serine L-serine is then metabolized by being dehydrated through either a L-serine dehydratase 2 or a L-serine dehydratase 1 resulting in the release of a water molecule, a hydrogen ion and a 2-aminoacrylic acid. The latter compound is an isomer of a 2-iminopropanoate which reacts spontaneously with a water molecule and a hydrogen ion resulting in the release of Ammonium and pyruvic acid. Pyruvic acid then interacts with a coenzyme A through a NAD driven pyruvate dehydrogenase complex resulting in the release of a NADH, a carbon dioxide and an acetyl-CoA.

Reactions among these elements:
1. 2-Aminoacrylic acid => 2-iminopropanoate
2. 2-iminopropanoate + Water + Hydrogen Ion => Ammonium + Pyruvic acid
3. NAD + Coenzyme A + Pyruvic acid => Acetyl-CoA + Carbon dioxide + NADH

Proteins:
Dihydrofolate reductase; Phosphoserine aminotransferase; ABC transporter; Pyruvate dehydrogenase

Genes in the diagram:
EII41_07710

Compounds and other labels in the diagram:
2-Aminoacrylic acid; 2-iminopropanoate; 3-Phosphoglyceric acid; 4Fe-4S; ABC Transporter; Acetyl-CoA; Adenosine diphosphate; Adenosine triphosphate; Ammonium; Carbon dioxide; Coenzyme A; DL-O-Phosphoserine; Hydrogen Ion; L-Glutamic acid; L-Serine; NAD; NADH; Oxoglutaric acid; Phosphate; Phosphohydroxypyruvic acid; Protein; Pyruvic acid; Water